Pathway: Biosynthesis of various plant secondary metabolites - Lysobacter helvus
KEGG pathway lhx00999
Organism: Lysobacter helvus (Prokaryotes > Bacteria > other Gammaproteobacteria > Lysobacter)
Derived from the reference map by orthology, which does not show that the pathway is active here.
Class: Metabolism > Biosynthesis of other secondary metabolites

[Reactions]
- L-Methionine => S-Adenosyl-L-methionine. Orthophosphate + Diphosphate + S-Adenosyl-L-methionine <=> ATP + L-Methionine + H2O (R00177, EC 2.5.1.6). Catalysed by S-adenosylmethionine synthetase: metK (LYSHEL_17800).
- cis-beta-D-Glucosyl-2-hydroxycinnamate => cis-2-Hydroxycinnamate. cis-beta-D-Glucosyl-2-hydroxycinnamate + H2O <=> cis-2-Hydroxycinnamate + D-Glucose (R04998, EC 3.2.1.21). Catalysed by beta-glucosidase: LYSHEL_30590.
- 3-Dehydroshikimate => 3,5-Dehydroshikimate. 3-Dehydroshikimate + NADP+ <=> 3,5-Dehydroshikimate + NADPH + H+ (R12885, EC 1.1.1.25). Catalysed by shikimate dehydrogenase: aroE (LYSHEL_11640).
